Virion - Flavivirus and Alphavirus - Tachyglossus aculeatus (Australian echidna)
KEGG pathway tacu03264
Organism: Tachyglossus aculeatus (Australian echidna) (Eukaryotes > Animals > Mammals > Monotremata)
The steps and any description are KEGG's general ones. This genome's genes are matched to them by orthology.
Only part of this genome's gene assignments is listed here.
Class: Genetic Information Processing > Information processing in viruses

Genes:
  TYRO3 (119921137): TYRO3 protein tyrosine kinase 3 [K05116; EC 2.7.10.1]
  119919786: C-type lectin domain family 4 member L/M [K06563]
